# Solute transport > carrier-mediated transport > MFS superfamily > iron-regulated metal cation transporter (FPN)

Organism: Oryza brachyantha
Source: MapMan bin assignment (PLAZA 5.0)

Genes assigned to this bin (3):
- LOC102714748 (solute carrier family 40 member 1-like)
- OB05G12150
- OB12G22680

Identifier: 24.2.2.13
Parent bin: Solute transport > carrier-mediated transport > MFS superfamily
